# Mismatch repair - Acinetobacter gyllenbergii
KEGG pathway agyl03430
Organism: Acinetobacter gyllenbergii (Prokaryotes > Bacteria > other Gammaproteobacteria > Acinetobacter)
The steps and any description are KEGG's general ones. This genome's genes are matched to them by orthology.
Class: Genetic Information Processing > Replication and repair

DNA mismatch repair (MMR) is a highly conserved biological pathway that plays a key role in maintaining genomic stability. MMR corrects DNA mismatches generated during DNA replication, thereby preventing mutations from becoming permanent in dividing cells. MMR also suppresses homologous recombination and was recently shown to play a role in DNA damage signaling. Defects in MMR are associated with genome-wide instability, predisposition to certain types of cancer including HNPCC, resistance to certain chemotherapeutic agents, and abnormalities in meiosis and sterility in mammalian systems. The Escherichia coli MMR pathway has been extensively studied and is well characterized. In E. coli, the mismatch-activated MutS-MutL-ATP complex licenses MutH to incise the nearest unmethylated GATC sequence. UvrD and an exonuclease generate a gap. This gap is filled by pol III and DNA ligase. The GATC sites are then methylated by Dam. Several human MMR proteins have been identified based on their homology to E. coli MMR proteins. These include human homologs of MutS and MutL. Although E. coli MutS and MutL proteins are homodimers, human MutS and MutL homologs are heterodimers. The role of hemimethylated dGATC sites as a signal for strand discrimination is not conserved from E. coli to human. Human MMR is presumed to be nick-directed in vivo, and is thought to discriminate daughter and template strands using a strand-specific nick.

Genes:
  mutS (FPL18_13070): DNA mismatch repair protein MutS [K03555]
  mutL (FPL18_00145): DNA mismatch repair endonuclease MutL [K03572]
  FPL18_04505: ATP-dependent helicase [K03657; EC 5.6.2.4]
  FPL18_13620: exodeoxyribonuclease VII large subunit [K03601; EC 3.1.11.6]
  FPL18_13615: exodeoxyribonuclease VII [K03602; EC 3.1.11.6]
  FPL18_18420: 3'-5' exonuclease [K10857; EC 3.1.11.-]
  recJ (FPL18_07875): single-stranded-DNA-specific exonuclease RecJ [K07462; EC 3.1.-.-]
  ssb (FPL18_08025): single-stranded DNA-binding protein [K03111]
  dnaE (FPL18_14450): DNA polymerase III subunit alpha [K02337; EC 2.7.7.7]
  FPL18_07015: DNA polymerase III subunit beta [K02338; EC 2.7.7.7]
  FPL18_15030: DNA polymerase III subunit gamma/tau [K02343; EC 2.7.7.7]
  holA (FPL18_04095): DNA polymerase III subunit delta [K02340; EC 2.7.7.7]
  FPL18_17830: DNA polymerase III subunit delta' [K02341; EC 2.7.7.7]
  dnaQ (FPL18_12540): DNA polymerase III subunit epsilon [K14159; EC 3.1.26.4, 2.7.7.7]
  FPL18_05605: DNA polymerase III subunit chi [K02339; EC 2.7.7.7]
  ligA (FPL18_02735): NAD-dependent DNA ligase LigA [K01972; EC 6.5.1.2]
